Biotin biosynthesis in Candidatus Fokinia solitaria

Class: Cofactor biosynthesis. Proteins placed by automatic annotation (unreviewed entries).

Sub-pathway: 7,8-diaminononanoate from 8-amino-7-oxononanoate (SAM route)
Step 1 of 1: adenosylmethionine--8-amino-7-oxononanoate transaminase (EC 2.6.1.62). Genes: bioA (Fsol_00313, A0A2U8BRZ6)
  (8S)-8-amino-7-oxononanoate + S-adenosyl-L-methionine = S-adenosyl-4-methylsulfanyl-2-oxobutanoate + (7R,8S)-7,8-diammoniononanoate [RHEA:16861]

Sub-pathway: biotin from 7,8-diaminononanoate
Step 1 of 2: dethiobiotin synthase (EC 6.3.3.3). Genes: bioD (Fsol_00314, A0A2U8BS29)
  (7R,8S)-7,8-diammoniononanoate + CO2 + ATP = (4R,5S)-dethiobiotin + ADP + phosphate + 3 H(+) [RHEA:15805]
Step 2 of 2: biotin synthase (EC 2.8.1.6). Genes: bioB (Fsol_00312, A0A2U8BRZ0)
  (4R,5S)-dethiobiotin + (sulfur carrier)-SH + 2 reduced [2Fe-2S]-[ferredoxin] + 2 S-adenosyl-L-methionine = (sulfur carrier)-H + biotin + 2 5'-deoxyadenosine + 2 L-methionine + 2 oxidized [2Fe-2S]-[ferredoxin] [RHEA:22060]
